Lanosterol biosynthesis in Tolypocladium ophioglossoides CBS 100239

Class: Terpene metabolism. Proteins placed by automatic annotation (unreviewed entries).

Sub-pathway: lanosterol from farnesyl diphosphate
Step 1 of 3: squalene synthase (EC 2.5.1.21). Genes: TOPH_04325 (A0A0L0NA68)
  2 (2E,6E)-farnesyl diphosphate + NADPH + H(+) = squalene + 2 diphosphate + NADP(+) [RHEA:32295]
  2 (2E,6E)-farnesyl diphosphate + NADH + H(+) = squalene + 2 diphosphate + NAD(+) [RHEA:32299]
Step 2 of 3: squalene monooxygenase (EC 1.14.14.17). Genes: TOPH_08586 (A0A0L0MZ25), TOPH_06628 (A0A0L0N3J5), TOPH_06186 (A0A0L0N543)
  squalene + reduced [NADPH--hemoprotein reductase] + O2 = (S)-2,3-epoxysqualene + oxidized [NADPH--hemoprotein reductase] + H2O + H(+) [RHEA:25282]
